Pathway: Sphingolipid metabolism - Flavobacterium indicum
KEGG pathway fin00600
Organism: Flavobacterium indicum (Prokaryotes > Bacteria > Bacteroidota > Flavobacterium)
Projected from a reference pathway through KEGG orthologs, so not all of it need apply to this organism.
Class: Metabolism > Lipid metabolism

[Reactions]
  Gangliotriaosylceramide-II3 sulfate => Lactosylceramide sulfate. Gangliotriaosylceramide-II3 sulfate + H2O <=> Lactosylceramide sulfate + N-Acetyl-D-galactosamine (R12963, EC 3.2.1.52). Catalysed by hexosaminidase: KQS_02305.
  Globoside => alpha-D-Galactosyl-(1->4)-beta-D-galactosyl-(1->4)-beta-D-glucosyl-(1<->1)-ceramide. alpha-D-Galactosyl-(1->4)-beta-D-galactosyl-(1->4)-beta-D-glucosyl-(1<->1)-ceramide + N-Acetyl-D-galactosamine <=> Globoside + H2O (R04184, EC 3.2.1.52). Catalysed by hexosaminidase: KQS_02305.
  N-Acetyl-D-galactosaminyl-(N-acetylneuraminyl)-D-galactosyl-D-glucosylceramide => GM3. N-Acetyl-D-galactosaminyl-(N-acetylneuraminyl)-D-galactosyl-D-glucosylceramide + H2O <=> GM3 + N-Acetyl-D-galactosamine (R04586, EC 3.2.1.52). Catalysed by hexosaminidase: KQS_02305.
  GA2 => Lactosylceramide. GA2 + H2O <=> Lactosylceramide + N-Acetyl-D-galactosamine (R03492, EC 3.2.1.52). Catalysed by hexosaminidase: KQS_02305.
